FAD biosynthesis in Aquisphaera giovannonii

Class: Cofactor biosynthesis. Proteins placed by automatic annotation (unreviewed entries).

Sub-pathway: FAD from FMN
Step 1 of 1: FAD synthase (EC 2.7.7.2); riboflavin kinase (EC 2.7.1.26). Genes: ribF (OJF2_20660, A0A5B9W038)
  FMN + ATP + H(+) = FAD + diphosphate [RHEA:17237]
  riboflavin + ATP = FMN + ADP + H(+) [RHEA:14357]

Not placed at a step:
Other members. Genes: OJF2_00430 (A0A5B9VTH8)
